Acetoin degradation in Oryzomonas japonica

Class: Ketone degradation. Proteins placed by automatic annotation (unreviewed entries).

Other members. Genes: F6V25_13035 (A0A7J4ZPW5)
